MapMan bin: Protein modification > hydroxylation
Species: Olea europaea
Database: MapMan bin assignment (PLAZA 5.0)
Identifier: 18.9
Parent bin: Protein modification
Child terms with annotated genes: Protein modification > hydroxylation > prolyl hydroxylase (10)

Protein modification > hydroxylation > prolyl hydroxylase (10):
- Oeu012553.1
- Oeu013279.1
- Oeu014024.1
- Oeu027760.1
- Oeu028434.1
- Oeu034478.1
- Oeu039719.1
- Oeu039862.1
- Oeu040597.1
- Oeu054181.1
